Purine metabolism - Glarea lozoyensis
KEGG pathway glz00230
Organism: Glarea lozoyensis (Eukaryotes > Fungi > Ascomycetes > Leotiomycetes)
The steps and any description are KEGG's general ones. This genome's genes are matched to them by orthology.
Class: Metabolism > Nucleotide metabolism

## De novo purine biosynthesis, PRPP + glutamine => IMP (module M00048, complete in this genome)
(1) 5-Phospho-alpha-D-ribose 1-diphosphate + L-Glutamine => 5-Phosphoribosylamine. 5-Phosphoribosylamine + Diphosphate + L-Glutamate <=> L-Glutamine + 5-Phospho-alpha-D-ribose 1-diphosphate + H2O (R01072, EC 2.4.2.14). Catalysed by amidophosphoribosyltransferase: GLAREA_02592.
(2) 5-Phosphoribosylamine => 5'-Phosphoribosylglycinamide. ATP + 5-Phosphoribosylamine + Glycine <=> ADP + Orthophosphate + 5'-Phosphoribosylglycinamide (R04144, EC 6.3.4.13). Catalysed by phosphoribosylamine--glycine ligase / phosphoribosylformylglycinamidine cyclo-ligase: GLAREA_07080.
(3) 5'-Phosphoribosylglycinamide => 5'-Phosphoribosyl-N-formylglycinamide. 10-Formyltetrahydrofolate + 5'-Phosphoribosylglycinamide <=> Tetrahydrofolate + 5'-Phosphoribosyl-N-formylglycinamide (R04325, EC 2.1.2.2). Catalysed by phosphoribosylglycinamide formyltransferase: GLAREA_11879.
(4) 5'-Phosphoribosyl-N-formylglycinamide => 2-(Formamido)-N1-(5'-phosphoribosyl)acetamidine. ATP + 5'-Phosphoribosyl-N-formylglycinamide + L-Glutamine + H2O <=> ADP + Orthophosphate + 2-(Formamido)-N1-(5'-phosphoribosyl)acetamidine + L-Glutamate (R04463, EC 6.3.5.3). Catalysed by phosphoribosylformylglycinamidine synthase: GLAREA_11449.
(5) 2-(Formamido)-N1-(5'-phosphoribosyl)acetamidine => Aminoimidazole ribotide. ATP + 2-(Formamido)-N1-(5'-phosphoribosyl)acetamidine <=> ADP + Orthophosphate + Aminoimidazole ribotide (R04208, EC 6.3.3.1). Catalysed by phosphoribosylamine--glycine ligase / phosphoribosylformylglycinamidine cyclo-ligase: GLAREA_07080.
(6) Aminoimidazole ribotide => 5-Carboxyamino-1-(5-phospho-D-ribosyl)imidazole. Reaction R07404. No gene is listed for this step.
(7) 5-Carboxyamino-1-(5-phospho-D-ribosyl)imidazole <=> 1-(5-Phospho-D-ribosyl)-5-amino-4-imidazolecarboxylate. Reaction R07405. No gene is listed for this step.
- Alternative to steps 6-7: Aminoimidazole ribotide <=> 1-(5-Phospho-D-ribosyl)-5-amino-4-imidazolecarboxylate. 1-(5-Phospho-D-ribosyl)-5-amino-4-imidazolecarboxylate <=> Aminoimidazole ribotide + CO2 (R04209, EC 4.1.1.21). Catalysed by phosphoribosylaminoimidazole carboxylase: GLAREA_02172.
(8) 1-(5-Phospho-D-ribosyl)-5-amino-4-imidazolecarboxylate <=> 1-(5'-Phosphoribosyl)-5-amino-4-(N-succinocarboxamide)-imidazole. ATP + 1-(5-Phospho-D-ribosyl)-5-amino-4-imidazolecarboxylate + L-Aspartate <=> ADP + Orthophosphate + 1-(5'-Phosphoribosyl)-5-amino-4-(N-succinocarboxamide)-imidazole (R04591, EC 6.3.2.6). Catalysed by phosphoribosylaminoimidazole-succinocarboxamide synthase: GLAREA_12011.
(9) 1-(5'-Phosphoribosyl)-5-amino-4-(N-succinocarboxamide)-imidazole <=> 1-(5'-Phosphoribosyl)-5-amino-4-imidazolecarboxamide. 1-(5'-Phosphoribosyl)-5-amino-4-(N-succinocarboxamide)-imidazole <=> Fumarate + 1-(5'-Phosphoribosyl)-5-amino-4-imidazolecarboxamide (R04559, EC 4.3.2.2). Catalysed by adenylosuccinate lyase: GLAREA_01322.
(10) 1-(5'-Phosphoribosyl)-5-amino-4-imidazolecarboxamide => 1-(5'-Phosphoribosyl)-5-formamido-4-imidazolecarboxamide. 10-Formyltetrahydrofolate + 1-(5'-Phosphoribosyl)-5-amino-4-imidazolecarboxamide <=> Tetrahydrofolate + 1-(5'-Phosphoribosyl)-5-formamido-4-imidazolecarboxamide (R04560, EC 2.1.2.3). Catalysed by phosphoribosylaminoimidazolecarboxamide formyltransferase / IMP cyclohydrolase: GLAREA_00394.
(11) 1-(5'-Phosphoribosyl)-5-formamido-4-imidazolecarboxamide <=> IMP. IMP + H2O <=> 1-(5'-Phosphoribosyl)-5-formamido-4-imidazolecarboxamide (R01127, EC 3.5.4.10). Catalysed by phosphoribosylaminoimidazolecarboxamide formyltransferase / IMP cyclohydrolase: GLAREA_00394.

## Adenine ribonucleotide biosynthesis, IMP => ADP,ATP (module M00049, complete in this genome)
(1) IMP => N6-(1,2-Dicarboxyethyl)-AMP. GTP + IMP + L-Aspartate <=> GDP + Orthophosphate + N6-(1,2-Dicarboxyethyl)-AMP (R01135, EC 6.3.4.4). Catalysed by adenylosuccinate synthase: GLAREA_05916.
(2) N6-(1,2-Dicarboxyethyl)-AMP => AMP. N6-(1,2-Dicarboxyethyl)-AMP <=> Fumarate + AMP (R01083, EC 4.3.2.2). Catalysed by adenylosuccinate lyase: GLAREA_01322.
(3) AMP <=> ADP. ATP + AMP <=> 2 ADP (R00127, EC 2.7.4.3). Catalysed by adenylate kinase: GLAREA_05640; adenylate kinase: GLAREA_07042. Alternatively: Nucleoside triphosphate + AMP <=> NDP + ADP (R00333, EC 2.7.4.10). Catalysed by nucleoside-triphosphate--adenylate kinase: GLAREA_08306.
(4) ADP <=> ATP. ATP + NDP <=> ADP + Nucleoside triphosphate (R00331, EC 2.7.4.6). Catalysed by nucleoside-diphosphate kinase: GLAREA_06526.

## Guanine ribonucleotide biosynthesis, IMP => GDP,GTP (module M00050, complete in this genome)
(1) IMP => Xanthosine 5'-phosphate. IMP + NAD+ + H2O <=> Xanthosine 5'-phosphate + NADH + H+ (R01130, EC 1.1.1.205). Catalysed by IMP dehydrogenase: GLAREA_08593.
(2) Xanthosine 5'-phosphate => GMP. ATP + Xanthosine 5'-phosphate + Ammonia <=> AMP + Diphosphate + GMP (R01230, EC 6.3.5.2). Catalysed by GMP synthase (glutamine-hydrolysing): GLAREA_07641. Alternatively: ATP + Xanthosine 5'-phosphate + L-Glutamine + H2O <=> AMP + Diphosphate + GMP + L-Glutamate (R01231, EC 6.3.5.2). Catalysed by GMP synthase (glutamine-hydrolysing): GLAREA_07641.
(3) GMP <=> GDP. ATP + GMP <=> ADP + GDP (R00332, EC 2.7.4.8). Catalysed by guanylate kinase: GLAREA_05288.
(4) GDP <=> GTP. ATP + GDP <=> ADP + GTP (R00330, EC 2.7.4.6). Catalysed by nucleoside-diphosphate kinase: GLAREA_06526.

## Deoxyribonucleotide biosynthesis, ADP/GDP/CDP/UDP => dATP/dGTP/dCTP/dUTP (module M00053, complete in this genome)
(1) ADP => dADP. dADP + Thioredoxin disulfide + H2O <=> Thioredoxin + ADP (R02017, EC 1.17.4.1). Catalysed by ribonucleoside-diphosphate reductase subunit M1: GLAREA_08727; ribonucleoside-diphosphate reductase subunit M2: GLAREA_06742.
(2) dADP <=> dATP. ATP + dADP <=> ADP + dATP (R01137, EC 2.7.4.6). Catalysed by nucleoside-diphosphate kinase: GLAREA_06526.
(3) New starting compound: GDP => dGDP. dGDP + Thioredoxin disulfide + H2O <=> GDP + Thioredoxin (R02019, EC 1.17.4.1). Catalysed by ribonucleoside-diphosphate reductase subunit M1: GLAREA_08727; ribonucleoside-diphosphate reductase subunit M2: GLAREA_06742.
(4) dGDP <=> dGTP. ATP + dGDP <=> ADP + dGTP (R01857, EC 2.7.4.6). Catalysed by nucleoside-diphosphate kinase: GLAREA_06526.
(5) New starting compound: CDP => dCDP. dCDP + Thioredoxin disulfide + H2O <=> Thioredoxin + CDP (R02024, EC 1.17.4.1). Catalysed by ribonucleoside-diphosphate reductase subunit M1: GLAREA_08727; ribonucleoside-diphosphate reductase subunit M2: GLAREA_06742.
(6) dCDP => dCTP. ATP + dCDP <=> ADP + dCTP (R02326, EC 2.7.4.6). Catalysed by nucleoside-diphosphate kinase: GLAREA_06526.
(7) New starting compound: UDP => dUDP. dUDP + Thioredoxin disulfide + H2O <=> Thioredoxin + UDP (R02018, EC 1.17.4.1). Catalysed by ribonucleoside-diphosphate reductase subunit M1: GLAREA_08727; ribonucleoside-diphosphate reductase subunit M2: GLAREA_06742.
(8) dUDP => dUTP. ATP + dUDP <=> ADP + dUTP (R02331, EC 2.7.4.6). Catalysed by nucleoside-diphosphate kinase: GLAREA_06526.

## Adenine ribonucleotide degradation, AMP => Urate (module M00958, partly present)
(1) AMP => IMP. AMP + H2O <=> IMP + Ammonia (R00181, EC 3.5.4.6). Catalysed by AMP deaminase: GLAREA_05618.
(2) IMP => Inosine. IMP + H2O <=> Inosine + Orthophosphate (R01126, EC 3.1.3.5, 3.1.3.99, 3.1.3.-). Catalysed by 5'/3'-nucleotidase: GLAREA_00477; IMP and pyridine-specific 5'-nucleotidase: GLAREA_02834.
(3) From the substrate of step 1: AMP => Adenosine. AMP + H2O <=> Adenosine + Orthophosphate (R00183, EC 3.1.3.5). Catalysed by 5'/3'-nucleotidase: GLAREA_00477.
(4) Adenosine => Inosine. Adenosine + H2O <=> Inosine + Ammonia (R01560, EC 3.5.4.4). Catalysed by adenosine deaminase: GLAREA_09134, GLAREA_12937; adenosine deaminase CECR1: GLAREA_01051, GLAREA_03360, GLAREA_06932.
(5) Inosine <=> Hypoxanthine. Reaction R01863. No gene is listed for this step.
(6) Hypoxanthine => Xanthine. Hypoxanthine + NAD+ + H2O <=> Xanthine + NADH + H+ (R01768, EC 1.17.1.4). Catalysed by xanthine dehydrogenase/oxidase: GLAREA_08868, GLAREA_09632. Alternatively: Hypoxanthine + Oxygen + H2O <=> Xanthine + Hydrogen peroxide (R01769, EC 1.17.3.2). Catalysed by xanthine dehydrogenase/oxidase: GLAREA_08868, GLAREA_09632.
(7) Xanthine => Urate. Xanthine + NAD+ + H2O <=> Urate + NADH + H+ (R02103, EC 1.17.1.4). Catalysed by xanthine dehydrogenase/oxidase: GLAREA_08868, GLAREA_09632. Alternatively: Xanthine + H2O + Oxygen <=> Urate + Hydrogen peroxide (R02107, EC 1.17.3.2). Catalysed by xanthine dehydrogenase/oxidase: GLAREA_08868, GLAREA_09632.

## Purine degradation, xanthine => urea (module M00546, partly present)
(1) Xanthine => Urate. Reaction R02103 (GLAREA_08868, GLAREA_09632), as in step 7 of module M00958. Alternatively: Reaction R02107 (GLAREA_08868, GLAREA_09632), as in step 7 of module M00958.
(2) Urate => 5-Hydroxyisourate. Urate + Oxygen + H2O <=> 5-Hydroxyisourate + Hydrogen peroxide (R02106, EC 1.7.3.3). Catalysed by urate oxidase: GLAREA_06901.
(3) 5-Hydroxyisourate => 5-Hydroxy-2-oxo-4-ureido-2,5-dihydro-1H-imidazole-5-carboxylate. 5-Hydroxyisourate + H2O <=> 5-Hydroxy-2-oxo-4-ureido-2,5-dihydro-1H-imidazole-5-carboxylate (R06601, EC 3.5.2.17). Catalysed by 5-hydroxyisourate hydrolase: GLAREA_04483.
(4) 5-Hydroxy-2-oxo-4-ureido-2,5-dihydro-1H-imidazole-5-carboxylate => (S)-Allantoin. Reaction R06604. No gene is listed for this step.
(5) (S)-Allantoin <=> Allantoate. (S)-Allantoin + H2O <=> Allantoate (R02425, EC 3.5.2.5). Catalysed by allantoinase: GLAREA_05330.
(6) Allantoate <=> Urea. Allantoate + H2O <=> (S)-Ureidoglycolate + Urea (R02422, EC 3.5.3.4). Catalysed by allantoicase: GLAREA_00463, GLAREA_06551.

## Guanine ribonucleotide degradation, GMP => Urate (module M00959, partly present)
(1) GMP => Guanosine. GMP + H2O <=> Guanosine + Orthophosphate (R01227, EC 3.1.3.5). Catalysed by 5'/3'-nucleotidase: GLAREA_00477.
(2) Guanosine <=> Guanine. Reaction R02147. No gene is listed for this step.
(3) Guanine => Xanthine. Guanine + H2O <=> Xanthine + Ammonia (R01676, EC 3.5.4.3). Catalysed by guanine deaminase: GLAREA_08337.
(4) Xanthine => Urate. Reaction R02103 (GLAREA_08868, GLAREA_09632), as in step 7 of module M00958. Alternatively: Reaction R02107 (GLAREA_08868, GLAREA_09632), as in step 7 of module M00958.

## Further reactions
- D-Ribose 5-phosphate => 5-Phospho-alpha-D-ribose 1-diphosphate. ATP + D-Ribose 5-phosphate <=> AMP + 5-Phospho-alpha-D-ribose 1-diphosphate (R01049, EC 2.7.6.1). Catalysed by ribose-phosphate pyrophosphokinase: GLAREA_00561, GLAREA_03533, GLAREA_11533.
- 1-(5'-Phosphoribosyl)-5-amino-4-imidazolecarboxamide <=> 5-Amino-4-imidazolecarboxyamide. 1-(5'-Phosphoribosyl)-5-amino-4-imidazolecarboxamide + Diphosphate <=> 5-Amino-4-imidazolecarboxyamide + 5-Phospho-alpha-D-ribose 1-diphosphate (R04378, EC 2.4.2.7). Catalysed by adenine phosphoribosyltransferase: GLAREA_03677.
- Adenine => Hypoxanthine. Adenine + H2O <=> Hypoxanthine + Ammonia (R01244, EC 3.5.4.2). Catalysed by adenine deaminase: GLAREA_05948.
- dAMP <=> dADP. ATP + dAMP <=> ADP + dADP (R01547, EC 2.7.4.3). Catalysed by adenylate kinase: GLAREA_05640; adenylate kinase: GLAREA_07042.
- dAMP <=> Deoxyadenosine. dAMP + H2O <=> Deoxyadenosine + Orthophosphate (R02088, EC 3.1.3.5, 3.1.3.89). Catalysed by 5'/3'-nucleotidase: GLAREA_00477; 5'-deoxynucleotidase: GLAREA_12566.
- Deoxyadenosine => Deoxyinosine. Deoxyadenosine + H2O <=> Deoxyinosine + Ammonia (R02556, EC 3.5.4.4). Catalysed by adenosine deaminase: GLAREA_09134, GLAREA_12937; adenosine deaminase CECR1: GLAREA_01051, GLAREA_03360, GLAREA_06932.
- Adenine => 8-Hydroxyadenine. Adenine + NAD+ + H2O <=> 8-Hydroxyadenine + NADH + H+ (R12987, EC 1.17.1.4). Catalysed by xanthine dehydrogenase/oxidase: GLAREA_08868, GLAREA_09632.
- 8-Hydroxyadenine => 2,8-Dihydroxyadenine. 8-Hydroxyadenine + NAD+ + H2O <=> 2,8-Dihydroxyadenine + NADH + H+ (R12988, EC 1.17.1.4). Catalysed by xanthine dehydrogenase/oxidase: GLAREA_08868, GLAREA_09632.
- 8-Hydroxyadenine => 2,8-Dihydroxyadenine. 8-Hydroxyadenine + H2O + Oxygen <=> 2,8-Dihydroxyadenine + Hydrogen peroxide (R12990, EC 1.17.3.2). Catalysed by xanthine dehydrogenase/oxidase: GLAREA_08868, GLAREA_09632.
- Adenine => 8-Hydroxyadenine. Adenine + H2O + Oxygen <=> 8-Hydroxyadenine + Hydrogen peroxide (R12989, EC 1.17.3.2). Catalysed by xanthine dehydrogenase/oxidase: GLAREA_08868, GLAREA_09632.
- AMP <=> Adenine. AMP + Diphosphate <=> Adenine + 5-Phospho-alpha-D-ribose 1-diphosphate (R00190, EC 2.4.2.7). Catalysed by adenine phosphoribosyltransferase: GLAREA_03677.
- Adenosine <=> AMP. ATP + Adenosine <=> ADP + AMP (R00185, EC 2.7.1.20). Catalysed by adenosine kinase: GLAREA_07102.
- Xanthosine 5'-phosphate => Xanthosine. Xanthosine 5'-phosphate + H2O <=> Xanthosine + Orthophosphate (R02719, EC 3.1.3.5). Catalysed by 5'/3'-nucleotidase: GLAREA_00477.
- (S)-Ureidoglycolate <=> Urea + Glyoxylate. (S)-Ureidoglycolate <=> Glyoxylate + Urea (R00776, EC 4.3.2.3). Catalysed by ureidoglycolate lyase: GLAREA_04531.
- Urea => HCO3- + Ammonia. Urea + 2 H2O <=> HCO3- + 2 Ammonia (R13420, EC 3.5.1.5). Catalysed by urease: GLAREA_03790.
- ADP => AMP. ADP + H2O <=> AMP + Orthophosphate (R00122, EC 3.6.1.5). Catalysed by Golgi apyrase: GLAREA_10643.
- ADP => P1,P4-Bis(5'-adenosyl)tetraphosphate. ADP + ATP <=> Orthophosphate + P1,P4-Bis(5'-adenosyl)tetraphosphate (R00126, EC 2.7.7.53). Catalysed by sulfate adenylyltransferase (ADP) / ATP adenylyltransferase: GLAREA_10809.
- ATP => ADP. ATP + H2O <=> ADP + Orthophosphate (R00086, EC 3.6.1.5). Catalysed by Golgi apyrase: GLAREA_10643.
- ATP => 3',5'-Cyclic AMP. ATP <=> 3',5'-Cyclic AMP + Diphosphate (R00089, EC 4.6.1.1). Catalysed by adenylate cyclase: GLAREA_00849.
- GDP => GMP. GDP + H2O <=> GMP + Orthophosphate (R00328, EC 3.6.1.5). Catalysed by Golgi apyrase: GLAREA_10643.
- dGTP => dGMP. dGTP + H2O <=> dGMP + Diphosphate (R01855, EC 3.6.1.-). Catalysed by XTP/dITP diphosphohydrolase: GLAREA_07041.
- dGMP <=> Deoxyguanosine. dGMP + H2O <=> Deoxyguanosine + Orthophosphate (R01968, EC 3.1.3.5, 3.1.3.89). Catalysed by 5'/3'-nucleotidase: GLAREA_00477; 5'-deoxynucleotidase: GLAREA_12566.
- dGMP <=> dGDP. ATP + dGMP <=> ADP + dGDP (R02090, EC 2.7.4.8). Catalysed by guanylate kinase: GLAREA_05288.
- N6-Succino-2-amino-2'-deoxyadenylate => dZMP. N6-Succino-2-amino-2'-deoxyadenylate <=> dZMP + Fumarate (R12851, EC 4.3.2.2). Catalysed by adenylosuccinate lyase: GLAREA_01322.
- dZMP => dZDP. dZMP + ATP <=> dZDP + ADP (R12852, EC 2.7.4.8). Catalysed by guanylate kinase: GLAREA_05288.
- dZDP => dZTP. dZDP + ATP <=> dZTP + ADP (R12853, EC 2.7.4.6). Catalysed by nucleoside-diphosphate kinase: GLAREA_06526.
- GTP => GDP. GTP + H2O <=> GDP + Orthophosphate (R00335, EC 3.6.1.5). Catalysed by Golgi apyrase: GLAREA_10643.
- Guanosine 3'-diphosphate 5'-triphosphate <=> Guanosine 3',5'-bis(diphosphate). Guanosine 3'-diphosphate 5'-triphosphate + H2O <=> Guanosine 3',5'-bis(diphosphate) + Orthophosphate (R03409, EC 3.6.1.11). Catalysed by exopolyphosphatase: GLAREA_08213, GLAREA_08214.
- GTP => 3',5'-Cyclic GMP. GTP <=> 3',5'-Cyclic GMP + Diphosphate (R00434, EC 4.6.1.1). Catalysed by adenylate cyclase: GLAREA_00849.
- P1,P3-Bis(5'-adenosyl) triphosphate => ADP. P1,P3-Bis(5'-adenosyl) triphosphate + H2O <=> ADP + AMP (R00187, EC 3.6.1.29). Catalysed by bis(5'-adenosyl)-triphosphatase: GLAREA_03977, GLAREA_04629, GLAREA_05004.
- ITP => IDP. ITP + H2O <=> IDP + Orthophosphate (R00719, EC 3.6.1.5). Catalysed by Golgi apyrase: GLAREA_10643.
- IDP <=> ITP. ATP + IDP <=> ADP + ITP (R00722, EC 2.7.4.6). Catalysed by nucleoside-diphosphate kinase: GLAREA_06526.
- ITP => IMP. ITP + H2O <=> IMP + Diphosphate (R00720, EC 3.6.1.66). Catalysed by XTP/dITP diphosphohydrolase: GLAREA_07041.
- IDP => IMP. IDP + H2O <=> IMP + Orthophosphate (R00961, EC 3.6.1.5). Catalysed by Golgi apyrase: GLAREA_10643.
- ADP-ribose => D-Ribose 5-phosphate. ADP-ribose + H2O <=> AMP + D-Ribose 5-phosphate (R01054, EC 3.6.1.13, 3.6.1.-). Catalysed by ADP-ribose diphosphatase: GLAREA_02825.
- ADP-ribose => alpha-D-Ribose 1-phosphate. ADP-ribose + H2O <=> alpha-D-Ribose 1-phosphate + AMP (R01885, EC 3.6.1.21). Catalysed by ADP-sugar diphosphatase: GLAREA_02824, GLAREA_03588.
- alpha-D-Ribose 1-phosphate <=> D-Ribose 5-phosphate (R01057, EC 5.4.2.2). Catalysed by phosphoglucomutase: GLAREA_11476.
- XTP => Xanthosine 5'-phosphate. XTP + H2O <=> Xanthosine 5'-phosphate + Diphosphate (R02720, EC 3.6.1.66). Catalysed by XTP/dITP diphosphohydrolase: GLAREA_07041.
- dIDP <=> dITP. ATP + dIDP <=> ADP + dITP (R03530, EC 2.7.4.6). Catalysed by nucleoside-diphosphate kinase: GLAREA_06526.
- dITP => 2'-Deoxyinosine 5'-phosphate. dITP + H2O <=> 2'-Deoxyinosine 5'-phosphate + Diphosphate (R03531, EC 3.6.1.66). Catalysed by XTP/dITP diphosphohydrolase: GLAREA_07041.
- 3'-AMP => Adenosine. 3'-AMP + H2O <=> Adenosine + Orthophosphate (R01562, EC 3.1.3.6). Catalysed by 5'/3'-nucleotidase: GLAREA_00477.
- Guanosine 3'-phosphate => Guanosine. Guanosine 3'-phosphate + H2O <=> Guanosine + Orthophosphate (R02148, EC 3.1.3.6). Catalysed by 5'/3'-nucleotidase: GLAREA_00477.
- Sulfate => Adenylyl sulfate. ATP + Sulfate <=> Diphosphate + Adenylyl sulfate (R00529, EC 2.7.7.4). Catalysed by sulfate adenylyltransferase: GLAREA_12150.
- Adenylyl sulfate => P1,P4-Bis(5'-adenosyl)tetraphosphate. Adenylyl sulfate + ATP <=> Sulfate + P1,P4-Bis(5'-adenosyl)tetraphosphate (R01618, EC 2.7.7.53). Catalysed by sulfate adenylyltransferase (ADP) / ATP adenylyltransferase: GLAREA_10809.

## Modules complete in this genome
- De novo purine biosynthesis, PRPP + glutamine => IMP (M00048)
- Adenine ribonucleotide biosynthesis, IMP => ADP,ATP (M00049)
- Guanine ribonucleotide biosynthesis, IMP => GDP,GTP (M00050)
- Deoxyribonucleotide biosynthesis, ADP/GDP/CDP/UDP => dATP/dGTP/dCTP/dUTP (M00053)
- PRPP biosynthesis, ribose-5P => PRPP (M00005)
